Pathway: Arginine biosynthesis - Sandaracinus amylolyticus
KEGG pathway samy00220
Organism: Sandaracinus amylolyticus (Prokaryotes > Bacteria > Myxococcota > Sandaracinus)
The steps and any description are KEGG's general ones. This genome's genes are matched to them by orthology.
Class: Metabolism > Amino acid metabolism

Ornithine biosynthesis, glutamate => ornithine (module M00028, complete in this genome):
Step 1: L-Glutamate => N-Acetyl-L-glutamate. Acetyl-CoA + L-Glutamate <=> CoA + N-Acetyl-L-glutamate (R00259, EC 2.3.1.1). Catalysed by glutamate N-acetyltransferase / amino-acid N-acetyltransferase: DB32_004370; amino-acid N-acetyltransferase: DB32_002346.
Step 2: N-Acetyl-L-glutamate => N-Acetyl-L-glutamate 5-phosphate. ATP + N-Acetyl-L-glutamate <=> ADP + N-Acetyl-L-glutamate 5-phosphate (R02649, EC 2.7.2.8). Catalysed by acetylglutamate kinase: DB32_006398.
Step 3: N-Acetyl-L-glutamate 5-phosphate => N-Acetyl-L-glutamate 5-semialdehyde. N-Acetyl-L-glutamate 5-semialdehyde + Orthophosphate + NADP+ <=> N-Acetyl-L-glutamate 5-phosphate + NADPH + H+ (R03443, EC 1.2.1.38). Catalysed by N-acetyl-gamma-glutamyl-phosphate reductase: DB32_003111.
Step 4: N-Acetyl-L-glutamate 5-semialdehyde => N-Acetylornithine. N-Acetylornithine + 2-Oxoglutarate <=> N-Acetyl-L-glutamate 5-semialdehyde + L-Glutamate (R02283, EC 2.6.1.11). Catalysed by acetylornithine/N-succinyldiaminopimelate aminotransferase: DB32_006395.
Step 5: N-Acetylornithine => L-Ornithine. N-Acetylornithine + H2O <=> Acetate + L-Ornithine (R00669, EC 3.5.1.16). Catalysed by acetylornithine deacetylase: DB32_002345. Alternatively: N-Acetylornithine + L-Glutamate <=> L-Ornithine + N-Acetyl-L-glutamate (R02282, EC 2.3.1.35). Catalysed by glutamate N-acetyltransferase / amino-acid N-acetyltransferase: DB32_004370.

Arginine biosynthesis, ornithine => arginine (module M00844, complete in this genome):
Step 1: Carbamoyl phosphate + L-Ornithine => L-Citrulline. Carbamoyl phosphate + L-Ornithine <=> Orthophosphate + L-Citrulline (R01398, EC 2.1.3.3). Catalysed by ornithine carbamoyltransferase: DB32_006394.
Step 2: L-Citrulline + L-Aspartate => N-(L-Arginino)succinate. ATP + L-Citrulline + L-Aspartate <=> AMP + Diphosphate + N-(L-Arginino)succinate (R01954, EC 6.3.4.5). Catalysed by argininosuccinate synthase: DB32_002103.
Step 3: N-(L-Arginino)succinate => L-Arginine + Fumarate. N-(L-Arginino)succinate <=> Fumarate + L-Arginine (R01086, EC 4.3.2.1). Catalysed by argininosuccinate lyase: DB32_003456.

Ornithine-ammonia cycle (module M00978, partly present):
Step 1: Ammonia => L-Glutamine. ATP + L-Glutamate + Ammonia <=> ADP + Orthophosphate + L-Glutamine (R00253, EC 6.3.1.2). Catalysed by glutamine synthetase: DB32_002824.
Step 2: L-Glutamine => Carbamoyl phosphate. 2 ATP + L-Glutamine + HCO3- + H2O <=> 2 ADP + Orthophosphate + L-Glutamate + Carbamoyl phosphate (R00575, EC 6.3.5.5). Catalysed by carbamoyl-phosphate synthase large subunit: DB32_004201; carbamoyl-phosphate synthase small subunit: DB32_003461.
Step 3: Carbamoyl phosphate => L-Citrulline. Reaction R01398 (DB32_006394), as in step 1 of module M00844.
Step 4: L-Citrulline => N-(L-Arginino)succinate. Reaction R01954 (DB32_002103), as in step 2 of module M00844.
Step 5: N-(L-Arginino)succinate => L-Arginine. Reaction R01086 (DB32_003456), as in step 3 of module M00844.
Step 6: L-Arginine => CO2 + Ammonia. Reaction R13308. No gene is listed for this step.

Further reactions:
N-Acetyl-L-citrulline => L-Citrulline. N-Acetyl-L-citrulline + H2O <=> Acetate + L-Citrulline (R09107, EC 3.5.1.16). Catalysed by acetylornithine deacetylase: DB32_002345.
L-Glutamate <=> Ammonia. L-Glutamate + NAD+ + H2O <=> 2-Oxoglutarate + Ammonia + NADH + H+ (R00243, EC 1.4.1.3). Catalysed by glutamate dehydrogenase (NAD(P)+): DB32_004747, DB32_008602, DB32_008789.
L-Glutamate <=> Ammonia. L-Glutamate + NADP+ + H2O <=> 2-Oxoglutarate + Ammonia + NADPH + H+ (R00248, EC 1.4.1.3). Catalysed by glutamate dehydrogenase (NAD(P)+): DB32_004747, DB32_008602, DB32_008789.
L-Glutamine => Ammonia. L-Glutamine + H2O <=> L-Glutamate + Ammonia (R00256, EC 3.5.1.2, 6.3.5.5). Catalysed by glutaminase: DB32_003307, DB32_007993; carbamoyl-phosphate synthase large subunit: DB32_004201; carbamoyl-phosphate synthase small subunit: DB32_003461; phosphoribosylformylglycinamidine synthase subunit PurQ / glutaminase: DB32_002542.
2-Oxoglutarate => L-Glutamate. L-Aspartate + 2-Oxoglutarate <=> Oxaloacetate + L-Glutamate (R00355, EC 2.6.1.1). Catalysed by aspartate aminotransferase: DB32_002077, DB32_002968, DB32_005118, DB32_007837, DB32_008655.

Modules complete in this genome:
Ornithine biosynthesis, glutamate => ornithine (M00028)
Arginine biosynthesis, ornithine => arginine (M00844)
